Ether lipid metabolism in unclassified Alistipes (metagenomic species pangenome msp_0335)
Subsystem of Gut microbiome atlas model msp_0335, a genome-scale metabolic model of unclassified Alistipes (metagenomic species pangenome msp_0335). It holds 3 reactions.
The model file names no subsystems; reactions are grouped by the subsystem or pathway that their identifiers have in BiGG, VMH, KEGG or MetaCyc, so a group may be only a fragment of its pathway.

1. 1-Alkyl-2-acetyl-sn-glycero-3-phosphocholine acetohydrolase (rxn03077), EC 3.1.1.47
   H2O + 2-Acetyl-1-alkyl-sn-glycero-3-phosphocholine => Acetate + H+ + 1-Alkyl-sn-glycero-3-phosphocholine  (cytosol)

2. Acetyl-CoA:1-alkyl-sn-glycero-3-phosphate 2-O-acetyltransferase (rxn06664), EC 2.3.1.51
   Acyl-CoA + 1-Alkyl-sn-glycero-3-phosphate => CoA + 2-Acyl-1-alkyl-sn-glycero-3-phosphate  (cytosol)

3. Plasmenylethanolamine ethanolamine phosphohydrolase (rxn07258), EC 3.1.4.3
   H2O + H+ + Plasmenylethanolamine => Phosphoethanolamine + 1-Alkenyl-2-acylglycerol  (cytosol)